Organism: Chryseobacterium oranimense. Proteins placed by automatic annotation (unreviewed entries).

Sub-pathway: UDP from UMP (UMPK route)
Step 1 of 1: UMP kinase (EC 2.7.4.22). Genes: pyrH (SAMN05421866_2524, A0A1M5RUH0)
  UMP + ATP = UDP + ADP [RHEA:24400]

Sub-pathway: CTP from UDP
Step 2 of 2: CTP synthase (glutamine hydrolyzing) (EC 6.3.4.2). Genes: SAMN05421866_4325 (A0A1M5X2Y5)
  UTP + L-glutamine + ATP + H2O = CTP + L-glutamate + ADP + phosphate + 2 H(+) [RHEA:26426]
Step 2 of 2: CTP synthase (glutamine hydrolyzing) (EC 6.3.4.2). Genes: pyrG (SAMN05421866_3652, A0A1M5VJM7)
  UTP + L-glutamine + ATP + H2O = CTP + L-glutamate + ADP + phosphate + 2 H(+) [RHEA:26426]
  L-glutamine + H2O = L-glutamate + NH4(+) [RHEA:15889]
  UTP + NH4(+) + ATP = CTP + ADP + phosphate + 2 H(+) [RHEA:16597]

Pathway: CTP biosynthesis via de novo pathway (pyrimidine metabolism) in Chryseobacterium oranimense.
